Organism: Deinococcus indicus. Proteins placed by automatic annotation (unreviewed entries).

Sub-pathway: phenylpyruvate from prephenate
Step 1 of 1: prephenate dehydratase (EC 4.2.1.51). Genes: CBQ26_05235 (A0A246BPR6)
  prephenate + H(+) = 3-phenylpyruvate + CO2 + H2O [RHEA:21648]

Pathway: L-phenylalanine biosynthesis (amino-acid biosynthesis) in Deinococcus indicus.
